(3S)-linalool biosynthesis

Organism: Zea mays CML277
Source: MaizeGDB_E2P2_CML277 E2P2 pathway table (computationally predicted pathway/genome database)

Steps:
1. prenyl diphosphate + 3-methylbut-3-en-1-yl diphosphate => geranyl diphosphate + diphosphate (EC 2.5.1.1; GPPSYN-RXN)
   enzyme: dimethylallyltranstransferase, encoded by Zm00024ab109460, Zm00024ab332310
2. geranyl diphosphate + H2O => (3S)-linalool + diphosphate (EC 4.2.3.25; 4.2.3.25-RXN)
   enzyme: S-linalool synthase, encoded by Zm00024ab211810, Zm00024ab211840, Zm00024ab233910, Zm00024ab233920, Zm00024ab233930

Genes (7): Zm00024ab109460, Zm00024ab332310, Zm00024ab211810, Zm00024ab211840, Zm00024ab233910, Zm00024ab233920, Zm00024ab233930

Identifier: PWY-7141
Synonyms: (S)-linalool biosynthesis; S-(+)-linalool biosynthesis
Pathway class: Aroma Compound Biosynthesis; Linalool Biosynthesis
Linked pathways: prenyl diphosphate -> mevalonate pathway I
Expected taxonomic range: Eukaryota
Expected taxonomic range: Eukaryota
References: PMID 15031409, 17440821, 15668008, 21488169, 11848932, 7864636, 20675444

Summary (from the reference record of this pathway):
General Background Linalool (3,7-dimethyl-1,6-octadien-3-ol), also spelt linaloöl) is an acyclic monoterpene alcohol with a pleasant fragrance associated with a diverse array of plants [PMID 7522061]. It is found in lavender, bergamot, jasmine, basil, rosemary, sage, star-anise, cinnamon, clove, nutmeg, coriander, cardamom, ginger, black pepper and mandarin, and is one of the three terpene compounds principally responsible for Muscat aroma. Linalool is a primary compound in floral scent research. Both enantiomeric forms, (3R)-linalool and (3S)-linalool, occur in nature. Linalool is involved as an attractant in plant interactions with pollinators, herbivores and parasitoids. It has also been shown to be induced by artificial wounding and by jasmonic acid [PMID 17440821]. The de novo synthesis of linalool has been demonstrated in floral tissues [PMID 17440821], barks and roots. Junipers, dicots and monocots emit linalool along with other monoterpenoids. Even though fungi typically do not produce monoterpenes, the de novo synthesis of linalool was demonstrate in some fungi, including the wine yeast strain, Saccharomyces cerevisiae M522, in the absence of grape derived precursors [PMID 15668008]. Recently, it has been demonstrated that linalool is a potent precursor for an advanced biofuel. It can be chemically converted to 1-methyl-cyclopent-2-enol and isobutylene. Dehydration of the alcohol gives rise to methylcyclopentadiene dimers which can be converted into a high density fuel [PMID 21488169]. About this Pathway This pathway naturally occurs in the plant Clarkia breweri, which produces a variety of terpenoids, with (3S)-linalool being a predominant one. GPP synthase (GPPS) catalyzes the synthesis of the C10 monoterpene geranyl diphosphate (GPP) from the C5 compounds isopentenyl diphosphate and dimethylallyl diphosphate [PMID 11848932]. A cDNA encoding the small subunit of the enzyme was isolated from Clarkia breweri and shown to have 45% amino acid sequence identity to the Mentha x piperita GPPS small subunit (GPPS.SSU) [PMID 15031409]. When the Clarkia breweri small subunit was coexpressed with the large subunit of GPPS from Mentha x piperita, it demonstrated geranyl diphosphate synthase activity in vitro [PMID 15031409]. The gene encoding the large subunit of the enzyme has not yet been isolated from Clarkia breweri. (3S)-linalool is produced in a single step from geranylpyrophosphate (GPP) by the monomeric enzyme EC 4.2.3.25, S-linalool synthase (LIS) [PMID 7864636]. LIS activity is detected only in floral tissues of the plant. The pathway was engineered in Saccharomyces cerevisiae to promote the production of (3S)-linalool for commercial purposes. The HMG genes were mutated in Saccharomyces cerevisiae to increase flux through the mevalonate pathway, giving rise to a higher yield of the precursor geranyl diphosphate. The Clarkia breweri Lis gene was simultaneously introduced to produce (S)-linalool synthase which led to enhanced synthesis of (3S)-linalool in yeast [PMID 20675444].
